Organism: Setaria viridis
Source: PlantRegMap
Method: promoter scan with the factor's binding motif, no further support

Genes with the motif in their promoter (610):
Sevir.9G405000, Sevir.3G176700, Sevir.5G475900, Sevir.3G130900, Sevir.9G527800, Sevir.6G228700, Sevir.3G121500, Sevir.2G394700, Sevir.3G121300, Sevir.5G190200, Sevir.8G105900, Sevir.6G000100, Sevir.9G074200, Sevir.9G235700, Sevir.9G398300, Sevir.9G514000, Sevir.8G244100, Sevir.3G124700, Sevir.4G168100, Sevir.3G243100, Sevir.8G026500, Sevir.8G244500, Sevir.2G102200, Sevir.5G011300, Sevir.5G235600,
Sevir.8G254600, Sevir.9G367300, Sevir.4G171800, Sevir.3G235300, Sevir.2G443700, Sevir.8G164500, Sevir.9G382000, Sevir.3G391300, Sevir.9G277200, Sevir.5G125600, Sevir.1G164600, Sevir.1G359500, Sevir.9G129900, Sevir.1G104300, Sevir.5G305700, Sevir.9G227900, Sevir.3G412900, Sevir.3G330600, Sevir.2G333300, Sevir.9G001600, Sevir.4G263100, Sevir.1G117200, Sevir.5G156300, Sevir.2G049400, Sevir.9G520500,
Sevir.2G289000, Sevir.6G198200, Sevir.6G172100, Sevir.9G165300, Sevir.8G217200, Sevir.9G078800, Sevir.1G368100, Sevir.3G424700, Sevir.2G408500, Sevir.2G347100, Sevir.9G374000, Sevir.3G327600, Sevir.1G313400, Sevir.9G247900, Sevir.3G271000, Sevir.5G004300, Sevir.5G454400, Sevir.1G059000, Sevir.2G300200, Sevir.3G333600, Sevir.5G298500, Sevir.9G540700, Sevir.9G403200, Sevir.7G273100, Sevir.3G329400,
Sevir.6G074600, Sevir.3G061100, Sevir.3G053600, Sevir.8G252500, Sevir.5G159300, Sevir.1G111100, Sevir.2G072600, Sevir.7G190600, Sevir.4G009200, Sevir.2G201300, Sevir.2G272400, Sevir.2G092000, Sevir.7G324400, Sevir.8G004700, Sevir.6G025600, Sevir.3G376800, Sevir.9G409500, Sevir.9G503400, Sevir.8G038900, Sevir.6G131300, Sevir.1G197800, Sevir.9G518000, Sevir.3G017400, Sevir.4G212500, Sevir.2G075700,
Sevir.3G095700, Sevir.8G100600, Sevir.9G469600, Sevir.5G227800, Sevir.2G210300, Sevir.9G408800, Sevir.1G183700, Sevir.9G367800, Sevir.4G277800, Sevir.5G260300, Sevir.9G028100, Sevir.6G070000, Sevir.7G114000, Sevir.1G149800, Sevir.9G187600, Sevir.2G313200, Sevir.8G045400, Sevir.5G004400, Sevir.3G140900, Sevir.8G191300, Sevir.1G002800, Sevir.9G302100, Sevir.5G326900, Sevir.8G053800, Sevir.5G141100,
Sevir.3G410100, Sevir.8G006800, Sevir.9G455200, Sevir.2G036100, Sevir.9G039400, Sevir.2G306400, Sevir.5G058700, Sevir.8G193700, Sevir.2G170400, Sevir.7G084300, Sevir.6G259800, Sevir.8G111800, Sevir.9G319900, Sevir.7G330900, Sevir.9G361900, Sevir.5G284700, Sevir.9G238200, Sevir.6G086700, Sevir.2G347300, Sevir.9G528500, Sevir.2G047900, Sevir.6G093200, Sevir.8G189500, Sevir.3G357100, Sevir.9G361400,
Sevir.1G268200, Sevir.5G193700, Sevir.1G128400, Sevir.2G385100, Sevir.6G016500, Sevir.3G089100, Sevir.3G125800, Sevir.8G009500, Sevir.5G035600, Sevir.1G114900, Sevir.9G011000, Sevir.7G095900, Sevir.4G297300, Sevir.8G257900, Sevir.1G196900, Sevir.5G227200, Sevir.5G431000, Sevir.2G401800, Sevir.4G049200, Sevir.3G420800, Sevir.1G087400, Sevir.4G109800, Sevir.1G028500, Sevir.9G138200, Sevir.3G201100,
Sevir.5G362300, Sevir.2G000500, Sevir.2G261300, Sevir.5G476600, Sevir.5G205200, Sevir.2G270700, Sevir.6G181200, Sevir.2G307200, Sevir.3G305500, Sevir.2G299700, Sevir.7G009800, Sevir.8G018400, Sevir.1G352900, Sevir.8G229500, Sevir.4G284200, Sevir.3G113000, Sevir.6G175800, Sevir.7G177000, Sevir.1G216400, Sevir.7G055300, Sevir.5G124700, Sevir.7G278800, Sevir.2G115300, Sevir.8G119900, Sevir.3G087300,
Sevir.2G169400, Sevir.6G208600, Sevir.6G008500, Sevir.7G136400, Sevir.3G403600, Sevir.5G442800, Sevir.2G215200, Sevir.1G175700, Sevir.6G180100, Sevir.5G292400, Sevir.4G107500, Sevir.3G258700, Sevir.3G115300, Sevir.1G358900, Sevir.5G141800, Sevir.9G001700, Sevir.9G407600, Sevir.9G425500, Sevir.8G140600, Sevir.9G051800, Sevir.6G088200, Sevir.2G410700, Sevir.9G207100, Sevir.2G161600, Sevir.1G190800,
Sevir.7G004800, Sevir.5G210300, Sevir.9G389500, Sevir.6G082300, Sevir.8G261300, Sevir.4G174400, Sevir.8G229600, Sevir.3G417100, Sevir.5G004100, Sevir.3G021000, Sevir.5G045800, Sevir.9G127200, Sevir.1G072900, Sevir.6G245600, Sevir.9G044500, Sevir.8G065500, Sevir.4G275900, Sevir.9G011500, Sevir.9G258200, Sevir.3G115700, Sevir.9G050200, Sevir.2G351900, Sevir.8G226300, Sevir.9G387600, Sevir.2G209800,
Sevir.8G259600, Sevir.6G084200, Sevir.9G015800, Sevir.1G343700, Sevir.3G113200, Sevir.4G018200, Sevir.9G014400, Sevir.8G017700, Sevir.6G228400, Sevir.4G124700, Sevir.J015100, Sevir.5G376700, Sevir.1G250400, Sevir.5G062100, Sevir.6G149100, Sevir.3G000600, Sevir.7G209800, Sevir.6G189100, Sevir.9G020000, Sevir.2G138300, Sevir.5G133400, Sevir.1G046600, Sevir.5G083700, Sevir.5G448300, Sevir.8G094200,
Sevir.4G221100, Sevir.1G187200, Sevir.8G014000, Sevir.5G474600, Sevir.6G112600, Sevir.3G394700, Sevir.8G066800, Sevir.9G259600, Sevir.4G284700, Sevir.4G207000, Sevir.1G209700, Sevir.1G000700, Sevir.9G582300, Sevir.4G076600, Sevir.7G224300, Sevir.6G088400, Sevir.9G194500, Sevir.4G025800, Sevir.4G182700, Sevir.9G479800, Sevir.5G019300, Sevir.7G297800, Sevir.6G259700, Sevir.5G008900, Sevir.9G265400,
Sevir.1G304300, Sevir.7G301600, Sevir.9G484700, Sevir.1G356600, Sevir.4G233200, Sevir.2G062600, Sevir.2G054400, Sevir.5G359200, Sevir.2G006500, Sevir.1G361200, Sevir.9G558900, Sevir.2G016600, Sevir.2G060700, Sevir.5G442400, Sevir.9G481700, Sevir.7G246000, Sevir.5G349100, Sevir.7G249900, Sevir.1G237700, Sevir.1G374500, Sevir.7G039100, Sevir.1G104400, Sevir.9G571600, Sevir.1G112300, Sevir.9G374900,
Sevir.9G436900, Sevir.7G315300, Sevir.2G175600, Sevir.9G427400, Sevir.7G027600, Sevir.5G411200, Sevir.3G386300, Sevir.4G255900, Sevir.3G007600, Sevir.9G248200, Sevir.8G199100, Sevir.8G008200, Sevir.9G143900, Sevir.5G000700, Sevir.7G031900, Sevir.9G103300, Sevir.5G440100, Sevir.5G140200, Sevir.6G029100, Sevir.J005900, Sevir.8G024900, Sevir.6G208400, Sevir.5G379900, Sevir.7G190700, Sevir.9G269600,
Sevir.9G249300, Sevir.5G457800, Sevir.3G068300, Sevir.3G059300, Sevir.1G107000, Sevir.6G006000, Sevir.5G471900, Sevir.5G174000, Sevir.3G141800, Sevir.7G232500, Sevir.2G292500, Sevir.9G317700, Sevir.8G138300, Sevir.9G115900, Sevir.9G515100, Sevir.2G424200, Sevir.5G435500, Sevir.7G043500, Sevir.9G454400, Sevir.5G103800, Sevir.9G330600, Sevir.2G264900, Sevir.2G108000, Sevir.9G170300, Sevir.4G217000,
Sevir.7G074600, Sevir.7G337400, Sevir.8G260000, Sevir.7G132300, Sevir.4G275700, Sevir.9G282400, Sevir.9G006200, Sevir.2G245600, Sevir.2G447900, Sevir.5G085000, Sevir.5G373100, Sevir.3G021400, Sevir.7G079200, Sevir.2G016200, Sevir.4G196200, Sevir.9G363500, Sevir.9G233200, Sevir.3G005100, Sevir.1G253000, Sevir.3G048600, Sevir.9G283200, Sevir.4G029000, Sevir.1G217500, Sevir.6G210900, Sevir.1G267000,
Sevir.7G242400, Sevir.6G129100, Sevir.5G452900, Sevir.6G225100, Sevir.4G028200, Sevir.3G262700, Sevir.5G263200, Sevir.5G024400, Sevir.2G156500, Sevir.6G141900, Sevir.3G067100, Sevir.7G080000, Sevir.4G261700, Sevir.8G078000, Sevir.1G006400, Sevir.8G208000, Sevir.1G091900, Sevir.7G039400, Sevir.1G226500, Sevir.3G226600, Sevir.9G251900, Sevir.9G160300, Sevir.5G255100, Sevir.3G425400, Sevir.8G016300,
Sevir.9G370900, Sevir.9G501700, Sevir.3G135600, Sevir.4G047000, Sevir.4G295100, Sevir.9G188600, Sevir.4G015600, Sevir.1G022200, Sevir.5G007400, Sevir.3G199400, Sevir.7G125400, Sevir.2G366300, Sevir.6G025700, Sevir.3G100600, Sevir.1G353400, Sevir.3G079300, Sevir.8G133700, Sevir.2G106500, Sevir.7G051800, Sevir.2G292600, Sevir.8G082200, Sevir.3G205000, Sevir.4G007800, Sevir.5G282800, Sevir.2G119800,
Sevir.1G056500, Sevir.1G355800, Sevir.1G309200, Sevir.8G037200, Sevir.6G256500, Sevir.9G510300, Sevir.2G148500, Sevir.6G127000, Sevir.7G140200, Sevir.4G162000, Sevir.J006200, Sevir.8G032000, Sevir.3G157000, Sevir.1G141700, Sevir.3G044200, Sevir.2G358900, Sevir.7G291100, Sevir.5G225700, Sevir.2G056000, Sevir.2G173900, Sevir.7G238400, Sevir.8G037700, Sevir.8G071600, Sevir.8G049900, Sevir.8G197800,
Sevir.1G377800, Sevir.9G519700, Sevir.3G149400, Sevir.2G443400, Sevir.4G252400, Sevir.5G103500, Sevir.9G366800, Sevir.9G304200, Sevir.7G277500, Sevir.3G205300, Sevir.1G068100, Sevir.6G189600, Sevir.9G272000, Sevir.4G118400, Sevir.4G078000, Sevir.6G203700, Sevir.9G409300, Sevir.7G285000, Sevir.4G110000, Sevir.5G167600, Sevir.1G098400, Sevir.4G126100, Sevir.3G301500, Sevir.3G041800, Sevir.5G209900,
Sevir.3G234600, Sevir.6G113200, Sevir.7G179900, Sevir.3G003000, Sevir.7G271200, Sevir.4G133300, Sevir.3G073800, Sevir.8G110300, Sevir.6G255200, Sevir.8G049600, Sevir.1G305300, Sevir.4G054500, Sevir.8G142200, Sevir.9G109600, Sevir.6G014100, Sevir.2G235500, Sevir.3G285700, Sevir.3G177000, Sevir.7G297900, Sevir.2G023800, Sevir.9G317300, Sevir.2G371900, Sevir.2G245700, Sevir.3G233400, Sevir.3G205600,
Sevir.1G380800, Sevir.5G469500, Sevir.9G270200, Sevir.4G067100, Sevir.4G200800, Sevir.5G470400, Sevir.5G006100, Sevir.5G273700, Sevir.2G316900, Sevir.6G120500, Sevir.9G045200, Sevir.1G266800, Sevir.4G056800, Sevir.8G064700, Sevir.4G123400, Sevir.2G235000, Sevir.3G341600, Sevir.6G026800, Sevir.3G101400, Sevir.1G047900, Sevir.8G057500, Sevir.5G005700, Sevir.7G276000, Sevir.7G136500, Sevir.6G014400,
Sevir.9G258900, Sevir.4G007200, Sevir.3G177100, Sevir.3G128700, Sevir.3G068400, Sevir.9G365400, Sevir.5G360200, Sevir.9G286300, Sevir.7G195300, Sevir.3G365800, Sevir.2G094400, Sevir.2G436900, Sevir.5G211800, Sevir.4G113800, Sevir.3G415400, Sevir.J004900, Sevir.3G100400, Sevir.9G016500, Sevir.9G481600, Sevir.9G125400, Sevir.9G526300, Sevir.5G397600, Sevir.6G062300, Sevir.9G250100, Sevir.6G257700,
Sevir.8G142100, Sevir.8G137900, Sevir.7G072800, Sevir.3G127700, Sevir.2G218300, Sevir.9G550300, Sevir.1G272100, Sevir.4G108400, Sevir.3G356500, Sevir.2G150300, Sevir.3G109400, Sevir.3G412600, Sevir.9G110100, Sevir.5G173100, Sevir.1G376300, Sevir.2G306300, Sevir.5G237100, Sevir.7G216100, Sevir.4G302100, Sevir.9G177300, Sevir.9G241500, Sevir.2G453700, Sevir.7G066800, Sevir.7G312700, Sevir.6G243800,
Sevir.7G009000, Sevir.8G067900, Sevir.3G205800, Sevir.4G275400, Sevir.5G451800, Sevir.6G084100, Sevir.3G379000, Sevir.3G423800, Sevir.2G258900, Sevir.4G144500

Regulon: Sevir.5G429500 targets
